Organism: Caenorhabditis elegans
EC: 3.6.1.9
Copies in the complex: 2

Reactions catalysed
Uridine triphosphate + Water => Uridine 5'-monophosphate + Pyrophosphate

Function
Pyrophosphatase that hydrolyzes non-canonical purine nucleotides such as inosine triphosphate (ITP), deoxyinosine triphosphate (dITP) or xanthosine 5'-triphosphate (XTP) to their respective monophosphate derivatives. The enzyme does not distinguish between the deoxy- and ribose forms. Probably excludes non-canonical purines from RNA and DNA precursor pools, thus preventing their incorporation into RNA and DNA and avoiding chromosomal lesions.

Enzyme or complex: Inosine triphosphate pyrophosphatase (hap-1, UniProt Q9GYG4)